Organism: Comamonas piscis. Proteins placed by automatic annotation (unreviewed entries).

Sub-pathway: heme O from protoheme
Step 1 of 1: heme o synthase (EC 2.5.1.141). Genes: ctaB (HS961_07260, A0A7G5EF79)
  heme b + (2E,6E)-farnesyl diphosphate + H2O = Fe(II)-heme o + diphosphate [RHEA:28070]

Pathway: heme O biosynthesis (porphyrin-containing compound metabolism) in Comamonas piscis.
